Organism: Microvirga aerophila. Proteins placed by automatic annotation (unreviewed entries).

Sub-pathway: D-ribose 5-phosphate from beta-D-ribopyranose
Step 2 of 2: ribokinase (EC 2.7.1.15). Genes: rbsK_1 (MAE02_44440, A0A512BXR7), rbsK_2 (MAE02_55420, A0A512C0V8)
  D-ribose + ATP = D-ribose 5-phosphate + ADP + H(+) [RHEA:13697]

Pathway: D-ribose degradation (carbohydrate metabolism) in Microvirga aerophila.
